Target: TOMM5
Organism: Homo sapiens
Evidence: text mining, prediction, high-throughput screens or automatic expansion of pathway diagrams; not curated as such by hand
Identifier: Q8N4H5
Protein name: Mitochondrial import receptor subunit TOM5 homolog

Text-mined or predicted regulation:
1. Transcription factors without a cited paper, each regulates transcription of TOMM5: CEBPA, CTCF, EGR1, ETS1, HNF4A [PAZAR, DoRothEA confidence D]; E2F6 [ENCODE-proximal]

Intercellular roles and location: intracellular, transmembrane